Organism: Cucumis sativus
Source: MapMan bin assignment (MapMan store resource 536)

Genes assigned to this bin (1):
- csav3_5g002950

MapMan bin: Protein biosynthesis > ribosome biogenesis > rRNA biosynthesis > ITS1 rRNA removal > pre-rRNA processing endonuclease (NOB1)
Identifier: 17.1.1.8.3
Parent bin: Protein biosynthesis > ribosome biogenesis > rRNA biosynthesis > ITS1 rRNA removal
